Mycobacterium phage HarryOW
===========================

Carbohydrate-active enzymes of this genome, by CAZy family (locus or protein name [GenBank protein]).
Taxonomy ID: 2762393
Lineage: Viruses; Duplodnaviria; Heunggongvirae; Uroviricota; Caudoviricetes; Caudoviricetes incertae sedis; Fromanvirus; unclassified Fromanvirus
Glycoside Hydrolases (GH) in 1 proteins

GH19
  SEA_HARRYOW_10 [QNJ59653.1]